# DNA damage response > mismatch repair (MMR) > MSH2-x mismatch repair heterodimer components

Organism: Marchantia polymorpha
Source: MapMan bin assignment (PLAZA 5.0)

DNA damage response > mismatch repair (MMR) > MSH2-x mismatch repair heterodimer components > component MSH2 (1):
- Mapoly0120s0004

DNA damage response > mismatch repair (MMR) > MSH2-x mismatch repair heterodimer components > component MSH3 (1):
Mapoly0043s0063

DNA damage response > mismatch repair (MMR) > MSH2-x mismatch repair heterodimer components > component MSH6 (1):
Mapoly0042s0086

DNA damage response > mismatch repair (MMR) > MSH2-x mismatch repair heterodimer components > component MSH7 (1):
Mapoly0051s0023

Identifier: 14.7.1
Parent bin: DNA damage response > mismatch repair (MMR)
Child terms with annotated genes: DNA damage response > mismatch repair (MMR) > MSH2-x mismatch repair heterodimer components > component MSH2 (1); DNA damage response > mismatch repair (MMR) > MSH2-x mismatch repair heterodimer components > component MSH3 (1); DNA damage response > mismatch repair (MMR) > MSH2-x mismatch repair heterodimer components > component MSH6 (1); DNA damage response > mismatch repair (MMR) > MSH2-x mismatch repair heterodimer components > component MSH7 (1)
